Multi-process regulation > phosphatidylinositol and inositol phosphate system > biosynthesis > inositol phosphate kinase activities > inositol trisphosphate kinase (ITPK4)
Trochodendron aralioides, MapMan bin assignment (PLAZA 5.0)

Identifier: 27.5.1.5.4
Parent bin: Multi-process regulation > phosphatidylinositol and inositol phosphate system > biosynthesis > inositol phosphate kinase activities

Genes assigned to this bin (1):
- TAR636G2588
